Organism: Corynebacterium phocae. Proteins placed by automatic annotation (unreviewed entries).

Sub-pathway: L-tryptophan from chorismate
Step 1 of 5: anthranilate synthase (EC 4.1.3.27). Genes: CPHO_12045 (A0A1L7D638)
  chorismate + L-glutamine = anthranilate + pyruvate + L-glutamate + H(+) [RHEA:21732]
Step 2 of 5: anthranilate phosphoribosyltransferase (EC 2.4.2.18). Genes: trpD (CPHO_12055, A0A1L7D687)
  N-(5-phospho-beta-D-ribosyl)anthranilate + diphosphate = 5-phospho-alpha-D-ribose 1-diphosphate + anthranilate [RHEA:11768]
Step 4 of 5: indole-3-glycerol-phosphate synthase (EC 4.1.1.48). Genes: CPHO_04520 (A0A1L7D294)
  1-(2-carboxyphenylamino)-1-deoxy-D-ribulose 5-phosphate + H(+) = (1S,2R)-1-C-(indol-3-yl)glycerol 3-phosphate + CO2 + H2O [RHEA:23476]
Step 4 of 5: indole-3-glycerol-phosphate synthase (EC 4.1.1.48); phosphoribosylanthranilate isomerase (EC 5.3.1.24). Genes: trpF (CPHO_12060, A0A1L7D5U0)
  1-(2-carboxyphenylamino)-1-deoxy-D-ribulose 5-phosphate + H(+) = (1S,2R)-1-C-(indol-3-yl)glycerol 3-phosphate + CO2 + H2O [RHEA:23476]
  N-(5-phospho-beta-D-ribosyl)anthranilate = 1-(2-carboxyphenylamino)-1-deoxy-D-ribulose 5-phosphate [RHEA:21540]
Step 5 of 5: tryptophan synthase (EC 4.2.1.20). Genes: trpA (CPHO_12070, A0A1L7D5R1), trpB (CPHO_12065, A0A1L7D5X2)
  (1S,2R)-1-C-(indol-3-yl)glycerol 3-phosphate + L-serine = D-glyceraldehyde 3-phosphate + L-tryptophan + H2O [RHEA:10532]

Pathway: L-tryptophan biosynthesis (amino-acid biosynthesis) in Corynebacterium phocae.
